L-asparagine degradation I

Organism: Spirodela polyrhiza
Source: SpirodelaCyc enzyme list, placed on PMN pathways by enzyme name (computationally predicted pathway/genome database)

Identifier: ASPARAGINE-DEG1-PWY
Pathway class: L-asparagine Degradation
Evidence in the reference record: experimental

Summary (from the reference record of this pathway):
Asparagine is the first amino acid discovered in plants. It is the major nitrogen transport and storage compound. In plants, asparagine is further metabolized in two routes, via asparaginase (see asparagine degradation I) or asparagine aminotransferase (see asparagine degradation II). Studies in pea suggested that the predominant route differs in different tissues. The asparaginase pathway predominates in seeds, whereas the aminotransferase pathway predominates in leaves. In the asparaginase pathway, as depicted here, asparagine is deaminated to release aspartate and ammonia. The liberated ammonia is reassimilated and utilized in synthesis of all nitrogen-containing-compounds of the cell and in particular the amino acids. In plants, there is no evidence that the other product aspartate is further metabolized to phosphoenolpyruvate as depicted in the MetaCyc human pathway (asparagine degradation I).

Steps:
1. L-asparagine + H2O => L-aspartate + ammonium (EC 3.5.1.38, 3.5.1.1; ASPARAGHYD-RXN; location: periplasm (sensu Gram-negative Bacteria), cytosol)
   enzyme: asparaginase, encoded by SPIPO16G0031300, SPIPO5G0023900, SPIPO1G0035000, SPIPO26G0000200
   enzyme: L-asparaginase, encoded by SPIPO16G0001100

Genes (5): SPIPO16G0031300, SPIPO16G0001100, SPIPO5G0023900, SPIPO1G0035000, SPIPO26G0000200
